Organism: Radiobacillus deserti. Proteins placed by automatic annotation (unreviewed entries).

Sub-pathway: sirohydrochlorin from precorrin-2
Step 1 of 1: precorrin-2 dehydrogenase (EC 1.3.1.76). Genes: FN924_04380 (A0A516KDK2)
  precorrin-2 + NAD(+) = sirohydrochlorin + NADH + 2 H(+) [RHEA:15613]

Pathway: siroheme biosynthesis (porphyrin-containing compound metabolism) in Radiobacillus deserti.
